Organism: Shimia gijangensis. Proteins placed by automatic annotation (unreviewed entries).

Sub-pathway: (S)-malate from isocitrate
Step 2 of 2: malate synthase (EC 2.3.3.9). Genes: glcB (SAMN05444000_11144, A0A1M6L0E0)
  glyoxylate + acetyl-CoA + H2O = (S)-malate + CoA + H(+) [RHEA:18181]

Pathway: glyoxylate cycle (carbohydrate metabolism) in Shimia gijangensis.
